AGORA2 Alcaligenes faecalis ZD02: Naphthalene degradation
Organism: Alcaligenes faecalis ZD02
3 reactions and 4 genes.

1. salicylate,NADH:oxygen oxidoreductase, EC 1.14.13.1
   4-Hydroxymethylsalicylate + 2 proton + Nicotinamide adenine dinucleotide - reduced + O2 -> 4-Hydroxymethylcatechol + Carbon dioxide + Water + Nicotinamide adenine dinucleotide  (cytosol)
   Genes: Alcaligenes_faecalis_ZD02__.RAST.CDS.3779 or Alcaligenes_faecalis_ZD02__.RAST.CDS.3828 or Alcaligenes_faecalis_ZD02__.RAST.CDS.2173 or Alcaligenes_faecalis_ZD02__.RAST.CDS.3587
   MetaNetX MNXR74932

2. salicylate,NADH:oxygen oxidoreductase, EC 1.14.13.1
   2 proton + m-Cresotic acid + Nicotinamide adenine dinucleotide - reduced + O2 -> 4-Methylcatechol + Carbon dioxide + Water + Nicotinamide adenine dinucleotide  (cytosol)
   Genes: Alcaligenes_faecalis_ZD02__.RAST.CDS.3587 or Alcaligenes_faecalis_ZD02__.RAST.CDS.3828 or Alcaligenes_faecalis_ZD02__.RAST.CDS.2173 or Alcaligenes_faecalis_ZD02__.RAST.CDS.3779
   MetaNetX MNXR60327

3. salicylate,NADH:oxygen oxidoreductase, EC 1.14.13.1
   3-Methylsalicylate + 2 proton + Nicotinamide adenine dinucleotide - reduced + O2 -> 3-Methylcatechol + Carbon dioxide + Water + Nicotinamide adenine dinucleotide  (cytosol)
   Genes: Alcaligenes_faecalis_ZD02__.RAST.CDS.3779 or Alcaligenes_faecalis_ZD02__.RAST.CDS.2173 or Alcaligenes_faecalis_ZD02__.RAST.CDS.3828 or Alcaligenes_faecalis_ZD02__.RAST.CDS.3587
   MetaNetX MNXR60320

Genes: Alcaligenes_faecalis_ZD02__.RAST.CDS.3779, Alcaligenes_faecalis_ZD02__.RAST.CDS.3828, Alcaligenes_faecalis_ZD02__.RAST.CDS.2173, Alcaligenes_faecalis_ZD02__.RAST.CDS.3587